Fatty acid biosynthesis in Halalkalibaculum roseum

Class: Lipid metabolism. Proteins placed by automatic annotation (unreviewed entries).

Member: beta-ketoacyl-[acyl-carrier-protein] synthase III (EC 2.3.1.180). Genes: fabH (G3570_08685, A0A6M1T1S2)
  malonyl-[ACP] + acetyl-CoA + H(+) = 3-oxobutanoyl-[ACP] + CO2 + CoA [RHEA:12080]
Member: 3-oxoacyl-[acyl-carrier-protein] reductase (EC 1.1.1.100). Genes: fabG (G3570_08675, A0A6M1T3Y9)
  a (3R)-hydroxyacyl-[ACP] + NADP(+) = a 3-oxoacyl-[ACP] + NADPH + H(+) [RHEA:17397]
Member: beta-ketoacyl-[acyl-carrier-protein] synthase I (EC 2.3.1.41); beta-ketoacyl-[acyl-carrier-protein] synthase II (EC 2.3.1.179). Genes: fabF (G3570_14915, A0A6M1SZV5), fabF (G3570_08665, A0A6M1T920)
  a fatty acyl-[ACP] + malonyl-[ACP] + H(+) = a 3-oxoacyl-[ACP] + holo-[ACP] + CO2 [RHEA:22836]
  (9Z)-hexadecenoyl-[ACP] + malonyl-[ACP] + H(+) = 3-oxo-(11Z)-octadecenoyl-[ACP] + holo-[ACP] + CO2 [RHEA:55040]
Other members. Genes: G3570_07395 (A0A6M1SM89), acpP (G3570_08670, A0A6M1SZR7)
